A KEGG organism pathway
Organism: Pseudooceanicola algae (Prokaryotes > Bacteria > Alphaproteobacteria > Pseudooceanicola)
Derived from the reference map by orthology, which does not show that the pathway is active here.

## Reaction sequence 1
(1) Phosphoenolpyruvate + D-Erythrose 4-phosphate => 2-Dehydro-3-deoxy-D-arabino-heptonate 7-phosphate. Phosphoenolpyruvate + D-Erythrose 4-phosphate + H2O <=> 2-Dehydro-3-deoxy-D-arabino-heptonate 7-phosphate + Orthophosphate (R01826, EC 2.5.1.54). Catalysed by 3-deoxy-7-phosphoheptulonate synthase: aroH (PSAL_009670).
(2) 2-Dehydro-3-deoxy-D-arabino-heptonate 7-phosphate => 3-Dehydroquinate. 2-Dehydro-3-deoxy-D-arabino-heptonate 7-phosphate <=> 3-Dehydroquinate + Orthophosphate (R03083, EC 4.2.3.4). Catalysed by 3-dehydroquinate synthase: aroB (PSAL_009200).
(3) 3-Dehydroquinate <=> 3-Dehydroshikimate. 3-Dehydroquinate <=> 3-Dehydroshikimate + H2O (R03084, EC 4.2.1.10). Catalysed by 3-dehydroquinate dehydratase II: aroQ (PSAL_034190).
(4) 3-Dehydroshikimate <=> Shikimate. Shikimate + NADP+ <=> 3-Dehydroshikimate + NADPH + H+ (R02413, EC 1.1.1.25). Catalysed by shikimate dehydrogenase: aroE_1 (PSAL_027300).
(5) Shikimate => Shikimate 3-phosphate. ATP + Shikimate <=> ADP + Shikimate 3-phosphate (R02412, EC 2.7.1.71). Catalysed by shikimate kinase: aroK (PSAL_009190).
(6) Shikimate 3-phosphate <=> 5-O-(1-Carboxyvinyl)-3-phosphoshikimate. Phosphoenolpyruvate + Shikimate 3-phosphate <=> Orthophosphate + 5-O-(1-Carboxyvinyl)-3-phosphoshikimate (R03460, EC 2.5.1.19). Catalysed by 3-phosphoshikimate 1-carboxyvinyltransferase: aroA (PSAL_031940).
(7) 5-O-(1-Carboxyvinyl)-3-phosphoshikimate => Chorismate. 5-O-(1-Carboxyvinyl)-3-phosphoshikimate <=> Chorismate + Orthophosphate (R01714, EC 4.2.3.5). Catalysed by chorismate synthase: aroC (PSAL_026240).

## Reaction sequence 2
(1) Chorismate => Anthranilate. Chorismate + Ammonia <=> Anthranilate + Pyruvate + H2O (R00985, EC 4.1.3.27). Catalysed by anthranilate synthase: menF_1 (PSAL_014180). Alternatively: Chorismate + L-Glutamine <=> Anthranilate + Pyruvate + L-Glutamate (R00986, EC 4.1.3.27). Catalysed by anthranilate synthase: menF_1.
(2) Anthranilate <=> N-(5-Phospho-D-ribosyl)anthranilate. N-(5-Phospho-D-ribosyl)anthranilate + Diphosphate <=> Anthranilate + 5-Phospho-alpha-D-ribose 1-diphosphate (R01073, EC 2.4.2.18). Catalysed by anthranilate phosphoribosyltransferase: trpD_1 (PSAL_010700).
(3) N-(5-Phospho-D-ribosyl)anthranilate <=> 1-(2-Carboxyphenylamino)-1-deoxy-D-ribulose 5-phosphate (R03509, EC 5.3.1.24). Catalysed by phosphoribosylanthranilate isomerase: trpF (PSAL_032010).
(4) 1-(2-Carboxyphenylamino)-1-deoxy-D-ribulose 5-phosphate <=> Indoleglycerol phosphate. 1-(2-Carboxyphenylamino)-1-deoxy-D-ribulose 5-phosphate <=> Indoleglycerol phosphate + CO2 + H2O (R03508, EC 4.1.1.48). Catalysed by indole-3-glycerol phosphate synthase: trpC (PSAL_010720).
(5) Indoleglycerol phosphate <=> L-Tryptophan. L-Serine + Indoleglycerol phosphate <=> L-Tryptophan + D-Glyceraldehyde 3-phosphate + H2O (R02722, EC 4.2.1.20). Catalysed by tryptophan synthase alpha chain: trpA (PSAL_032110); tryptophan synthase beta chain: trpB (PSAL_032020).

## Further reactions
Prephenate => Phenylpyruvate. Prephenate <=> Phenylpyruvate + H2O + CO2 (R01373, EC 4.2.1.51). Catalysed by prephenate dehydratase: pheA (PSAL_023740).
Phenylpyruvate <=> L-Phenylalanine. L-Phenylalanine + 2-Oxoglutarate <=> Phenylpyruvate + L-Glutamate (R00694, EC 2.6.1.1, 2.6.1.9). Catalysed by aspartate aminotransferase: PSAL_000960; aspartate aminotransferase: tyrB (PSAL_030050); histidinol-phosphate aminotransferase: hisC_1 (PSAL_002250), hisC_3 (PSAL_032520), hisC_4 (PSAL_033280).
Prephenate <=> 3-(4-Hydroxyphenyl)pyruvate. Prephenate + NAD+ <=> 3-(4-Hydroxyphenyl)pyruvate + CO2 + NADH + H+ (R01728, EC 1.3.1.12). Catalysed by cyclohexadieny/prephenate dehydrogenase: tyrC (PSAL_033290).
3-(4-Hydroxyphenyl)pyruvate <=> L-Tyrosine. L-Tyrosine + 2-Oxoglutarate <=> 3-(4-Hydroxyphenyl)pyruvate + L-Glutamate (R00734, EC 2.6.1.1, 2.6.1.9). Catalysed by aspartate aminotransferase: PSAL_000960; aspartate aminotransferase: tyrB; histidinol-phosphate aminotransferase: hisC_1, hisC_3, hisC_4.
L-Arogenate => L-Tyrosine. L-Arogenate + NAD+ <=> L-Tyrosine + CO2 + NADH + H+ (R00732, EC 1.3.1.43). Catalysed by cyclohexadieny/prephenate dehydrogenase: tyrC.
L-Arogenate => L-Phenylalanine. L-Arogenate <=> L-Phenylalanine + H2O + CO2 (R00691, EC 4.2.1.51). Catalysed by prephenate dehydratase: pheA.
Indoleglycerol phosphate <=> Indole. Indoleglycerol phosphate <=> Indole + D-Glyceraldehyde 3-phosphate (R02340, EC 4.2.1.20). Catalysed by tryptophan synthase alpha chain: trpA; tryptophan synthase beta chain: trpB.
Indole => L-Tryptophan. L-Serine + Indole <=> L-Tryptophan + H2O (R00674, EC 4.2.1.20). Catalysed by tryptophan synthase alpha chain: trpA; tryptophan synthase beta chain: trpB.

Name of this pathway: Phenylalanine, tyrosine and tryptophan biosynthesis - Pseudooceanicola algae
KEGG pathway palw00400
Class: Metabolism > Amino acid metabolism

## Modules complete in this genome
Shikimate pathway, phosphoenolpyruvate + erythrose-4P => chorismate (M00022)
Tryptophan biosynthesis, chorismate => tryptophan (M00023)
